# Folate biosynthesis - Candidatus Ecksteinia adelgidicola
KEGG pathway eag00790
Organism: Candidatus Ecksteinia adelgidicola (Prokaryotes > Bacteria > other Gammaproteobacteria > unclassified Gammaproteobacteria)
Derived from the reference map by orthology, which does not show that the pathway is active here.
Only part of this genome's gene assignments is listed here.
Class: Metabolism > Metabolism of cofactors and vitamins

Reactions
  Dihydropteroate => Dihydrofolate. ATP + Dihydropteroate + L-Glutamate <=> ADP + Orthophosphate + Dihydrofolate (R02237, EC 6.3.2.12, 6.3.2.17). Catalysed by dihydrofolate synthase / folylpolyglutamate synthase: folC (F7X37_00362).
  Dihydrofolate <=> Tetrahydrofolate. Tetrahydrofolate + NAD+ <=> Dihydrofolate + NADH + H+ (R00936, EC 1.5.1.3). Catalysed by dihydrofolate reductase: F7X37_00356.
  Dihydrofolate <=> Tetrahydrofolate. Tetrahydrofolate + NADP+ <=> Dihydrofolate + NADPH + H+ (R00939, EC 1.5.1.3). Catalysed by dihydrofolate reductase: F7X37_00356.
  Dihydrofolate <=> Folate. Dihydrofolate + NAD+ <=> Folate + NADH + H+ (R02235, EC 1.5.1.3). Catalysed by dihydrofolate reductase: F7X37_00356.
  Folate => Tetrahydrofolate. Tetrahydrofolate + 2 NAD+ <=> Folate + 2 NADH + 2 H+ (R00937, EC 1.5.1.3). Catalysed by dihydrofolate reductase: F7X37_00356.
  Tetrahydrofolate <=> THF-L-glutamate. ATP + Tetrahydrofolate + L-Glutamate <=> ADP + Orthophosphate + THF-L-glutamate (R00942, EC 6.3.2.17). Catalysed by dihydrofolate synthase / folylpolyglutamate synthase: folC.
  Folate => Tetrahydrofolate. Tetrahydrofolate + 2 NADP+ <=> Folate + 2 NADPH + 2 H+ (R00940, EC 1.5.1.3). Catalysed by dihydrofolate reductase: F7X37_00356.
  Dihydrofolate <=> Folate. Dihydrofolate + NADP+ <=> Folate + NADPH + H+ (R02236, EC 1.5.1.3). Catalysed by dihydrofolate reductase: F7X37_00356.
  7,8-Dihydrobiopterin => Tetrahydrobiopterin. Tetrahydrobiopterin + NADP+ <=> 7,8-Dihydrobiopterin + NADPH + H+ (R11765, EC 1.5.1.3). Catalysed by dihydrofolate reductase: F7X37_00356.
  THF-polyglutamate <=> THF-polyglutamate. ATP + THF-polyglutamate(n) + L-Glutamate <=> ADP + Orthophosphate + THF-polyglutamate(n+1) (R04241, EC 6.3.2.17). Catalysed by dihydrofolate synthase / folylpolyglutamate synthase: folC.
